# DOF2.4 targets

Organism: Arabidopsis thaliana
Source: PlantRegMap
Method: promoter motif matches that lie in conserved elements or pass the FunTFBS conservation filter

Targets with a functional binding site (FunTFBS) (54):
ALMT6, ASP1, AT1G03365, AT1G27520, AT1G28000, AT1G51355, AT2G16245, AT2G18740, AT2G30960, AT2G34140, AT2G36090, AT2G38000, AT2G44430, AT3G02290, AT3G06142, AT3G53010, AT4G19360, AT4G33070, AT4G37220, AT5G04045, AT5G09445, AT5G15050, AT5G18610, AT5G18740, AT5G37310,
AT5G38155, AT5G38160, AT5G40860, AT5G42200, BAS1, BKI1, CIA2, CPUORF7, DPE2, EIF2 GAMMA, EMB3006, EMB3010, EX2, FAB1A, FAF3, GRF6, J3, LUL4, MIR395e, NADP-ME1, OHP, OPT3, PHT4;2, PMI15, RLK902,
SETH5, TBL36, TPPH, XPB2

Targets with a motif in a conserved element (114):
AT5G01720, AT2G37520, AT1G56730, KICP-02, XTH7, AT5G65495, AT1G21090, MYB69, AT1G54460, QUL2, ATH1, SLP3, AT4G34600, CDR1, ATCG01150, AT3G15800, ATMG01040, AT5G41620, AT1G14460, AT2G07599, CRCK2, AT1G56790, TRM15, AT1G02380, WRKY31,
AT1G21510, AT4G32360, AT3G07750, AT1G09460, AT2G16240, AT5G22210, MIR156a, PAB3, AT1G52320, AT5G53750, AT2G19740, AT1G68810, GUS3, psbA, AT5G15790, TRM14, AT2G16385, NAT12, AT1G57160, QWRF2, AT1G57150, EXPA4, AT5G41100, SK13, PARP1,
AT1G29980, AT5G26050, AT1G07170, AT1G69980, AT4G36520, AT3G19895, GRF1, AT4G00940, JAZ10, AT2G37530, AT3G59110, AT3G09035, GATA26, AT5G42410, AT3G27330, GAMMA-TIP, AT1G56740, AT5G48460, AT1G07160, AT4G30830, XTH21, AT3G26040, AT1G68430, SGR9, AT3G02360,
AT3G56180, AT2G18910, AT1G29730, AT2G20362, ERF-1, AT1G62870, AT1G72720, ADAP, ACBP2, AT3G44220, RTFL10, AT2G46630, AT4G32330, AT5G43660, AT4G37550, AT1G56800, JMJD5, AT4G35500, AT3G08600, AT5G40250, ABI1, HVA22A, MYB6, CRK3, AT1G52565,
AT3G59680, PAT2, EXPA8, AT3G13180, AT3G27340, AT1G02320, AT1G35490, AT1G57220, AT1G57210, CDC48, AT1G31772, AT3G07190, ndhK, AT5G36230

Transcription factor gene: AT2G37590
Family: Dof
Product: DNA binding with one finger 2.4
